ecModel_batch_curated (Yeast-Species-GEMs, ec_Lachancea_thermotolerans_GEM): Reactions with no subsystem (part 4 of 18)
Organism: Lachancea thermotolerans
3355 reactions and 615 genes.

567. diglyceride (1-16:0, 2-18:1) [endoplasmic reticulum membrane] SLIME rxn (r_4089)
   diglyceride (1-16:0, 2-18:1) [endoplasmic reticulum membrane] => 0.59496 diglyceride backbone [endoplasmic reticulum membrane] + 0.256429 C16:0 chain [cytoplasm] + 0.282467 C18:1 chain [cytoplasm]

568. diglyceride (1-16:0, 2-18:1) transport, cytoplasm-ER membrane (reversible) (r_3558_REV)
   diglyceride (1-16:0, 2-18:1) [endoplasmic reticulum membrane] => diglyceride (1-16:0, 2-18:1) [cytoplasm]

569. diglyceride (1-16:0, 2-18:1) transport, cytoplasm-ER membrane (r_3558)
   diglyceride (1-16:0, 2-18:1) [cytoplasm] => diglyceride (1-16:0, 2-18:1) [endoplasmic reticulum membrane]

570. diglyceride (1-16:0, 2-18:1) transport, cytoplasm-lipid particle (r_3592)
   diglyceride (1-16:0, 2-18:1) [cytoplasm] => diglyceride (1-16:0, 2-18:1) [lipid particle]

571. diglyceride (1-16:0, 2-18:1) transport, cytoplasm-lipid particle (reversible) (r_3592_REV)
   diglyceride (1-16:0, 2-18:1) [lipid particle] => diglyceride (1-16:0, 2-18:1) [cytoplasm]

572. diglyceride (1-16:0, 2-18:1) transport, nucleus-cytoplasm (reversible) (r_3644_REV)
   diglyceride (1-16:0, 2-18:1) [cytoplasm] => diglyceride (1-16:0, 2-18:1) [nucleus]

573. diglyceride (1-16:0, 2-18:1) transport, nucleus-cytoplasm (r_3644)
   diglyceride (1-16:0, 2-18:1) [nucleus] => diglyceride (1-16:0, 2-18:1) [cytoplasm]

574. diglyceride (1-16:0, 2-18:1) transport, mitochondrial membrane-cytoplasm (reversible) (r_3676_REV)
   diglyceride (1-16:0, 2-18:1) [cytoplasm] => diglyceride (1-16:0, 2-18:1) [mitochondrial membrane]

575. diglyceride (1-16:0, 2-18:1) transport, mitochondrial membrane-cytoplasm (r_3676)
   diglyceride (1-16:0, 2-18:1) [mitochondrial membrane] => diglyceride (1-16:0, 2-18:1) [cytoplasm]

576. inositolphosphotransferase (PI (1-16:1, 2-18:1) MIPC-A (C24)) (r_3353), EC 2.-.-.-
   mannosylinositol phosphorylceramide A (C24) [Golgi] + 1-phosphatidyl-1D-myo-inositol (1-16:1, 2-18:1) [Golgi membrane] => inositol phosphomannosylinositol phosphoceramide A (C24) [Golgi] + diglyceride (1-16:1, 2-18:1) [Golgi membrane]
   Genes: IPT1 [C5E2T6_LACTC]

577. diglyceride (1-16:1, 2-18:1) transport, ER membrane-Golgi membrane (reversible) (r_3794_REV)
   diglyceride (1-16:1, 2-18:1) [Golgi membrane] => diglyceride (1-16:1, 2-18:1) [endoplasmic reticulum membrane]

578. diglyceride (1-16:1, 2-18:1) transport, ER membrane-Golgi membrane (r_3794)
   diglyceride (1-16:1, 2-18:1) [endoplasmic reticulum membrane] => diglyceride (1-16:1, 2-18:1) [Golgi membrane]

579. diglyceride (1-16:1, 2-18:1) [endoplasmic reticulum membrane] SLIME rxn (r_4091)
   diglyceride (1-16:1, 2-18:1) [endoplasmic reticulum membrane] => 0.592944 diglyceride backbone [endoplasmic reticulum membrane] + 0.254413 C16:1 chain [cytoplasm] + 0.282467 C18:1 chain [cytoplasm]

580. diglyceride (1-16:1, 2-18:1) transport, cytoplasm-ER membrane (reversible) (r_3559_REV)
   diglyceride (1-16:1, 2-18:1) [endoplasmic reticulum membrane] => diglyceride (1-16:1, 2-18:1) [cytoplasm]

581. diglyceride (1-16:1, 2-18:1) transport, cytoplasm-ER membrane (r_3559)
   diglyceride (1-16:1, 2-18:1) [cytoplasm] => diglyceride (1-16:1, 2-18:1) [endoplasmic reticulum membrane]

582. diglyceride (1-16:1, 2-18:1) transport, cytoplasm-lipid particle (r_3593)
   diglyceride (1-16:1, 2-18:1) [cytoplasm] => diglyceride (1-16:1, 2-18:1) [lipid particle]

583. diglyceride (1-16:1, 2-18:1) transport, cytoplasm-lipid particle (reversible) (r_3593_REV)
   diglyceride (1-16:1, 2-18:1) [lipid particle] => diglyceride (1-16:1, 2-18:1) [cytoplasm]

584. diglyceride (1-16:1, 2-18:1) transport, nucleus-cytoplasm (reversible) (r_3645_REV)
   diglyceride (1-16:1, 2-18:1) [cytoplasm] => diglyceride (1-16:1, 2-18:1) [nucleus]

585. diglyceride (1-16:1, 2-18:1) transport, nucleus-cytoplasm (r_3645)
   diglyceride (1-16:1, 2-18:1) [nucleus] => diglyceride (1-16:1, 2-18:1) [cytoplasm]

586. diglyceride (1-16:1, 2-18:1) transport, mitochondrial membrane-cytoplasm (reversible) (r_3677_REV)
   diglyceride (1-16:1, 2-18:1) [cytoplasm] => diglyceride (1-16:1, 2-18:1) [mitochondrial membrane]

587. diglyceride (1-16:1, 2-18:1) transport, mitochondrial membrane-cytoplasm (r_3677)
   diglyceride (1-16:1, 2-18:1) [mitochondrial membrane] => diglyceride (1-16:1, 2-18:1) [cytoplasm]

588. inositolphosphotransferase (PI (1-18:0, 2-18:1) MIPC-A (C24)) (r_3354), EC 2.-.-.-
   mannosylinositol phosphorylceramide A (C24) [Golgi] + 1-phosphatidyl-1D-myo-inositol (1-18:0, 2-18:1) [Golgi membrane] => inositol phosphomannosylinositol phosphoceramide A (C24) [Golgi] + diglyceride (1-18:0, 2-18:1) [Golgi membrane]
   Genes: IPT1 [C5E2T6_LACTC]

589. diglyceride (1-18:0, 2-18:1) transport, ER membrane-Golgi membrane (reversible) (r_3795_REV)
   diglyceride (1-18:0, 2-18:1) [Golgi membrane] => diglyceride (1-18:0, 2-18:1) [endoplasmic reticulum membrane]

590. diglyceride (1-18:0, 2-18:1) transport, ER membrane-Golgi membrane (r_3795)
   diglyceride (1-18:0, 2-18:1) [endoplasmic reticulum membrane] => diglyceride (1-18:0, 2-18:1) [Golgi membrane]

591. diglyceride (1-18:0, 2-18:1) [endoplasmic reticulum membrane] SLIME rxn (r_4093)
   diglyceride (1-18:0, 2-18:1) [endoplasmic reticulum membrane] => 0.623014 diglyceride backbone [endoplasmic reticulum membrane] + 0.284483 C18:0 chain [cytoplasm] + 0.282467 C18:1 chain [cytoplasm]

592. diglyceride (1-18:0, 2-18:1) transport, cytoplasm-ER membrane (reversible) (r_3560_REV)
   diglyceride (1-18:0, 2-18:1) [endoplasmic reticulum membrane] => diglyceride (1-18:0, 2-18:1) [cytoplasm]

593. diglyceride (1-18:0, 2-18:1) transport, cytoplasm-ER membrane (r_3560)
   diglyceride (1-18:0, 2-18:1) [cytoplasm] => diglyceride (1-18:0, 2-18:1) [endoplasmic reticulum membrane]

594. diglyceride (1-18:0, 2-18:1) transport, cytoplasm-lipid particle (r_3594)
   diglyceride (1-18:0, 2-18:1) [cytoplasm] => diglyceride (1-18:0, 2-18:1) [lipid particle]

595. diglyceride (1-18:0, 2-18:1) transport, cytoplasm-lipid particle (reversible) (r_3594_REV)
   diglyceride (1-18:0, 2-18:1) [lipid particle] => diglyceride (1-18:0, 2-18:1) [cytoplasm]

596. diglyceride (1-18:0, 2-18:1) transport, nucleus-cytoplasm (reversible) (r_3646_REV)
   diglyceride (1-18:0, 2-18:1) [cytoplasm] => diglyceride (1-18:0, 2-18:1) [nucleus]

597. diglyceride (1-18:0, 2-18:1) transport, nucleus-cytoplasm (r_3646)
   diglyceride (1-18:0, 2-18:1) [nucleus] => diglyceride (1-18:0, 2-18:1) [cytoplasm]

598. inositolphosphotransferase (PI (1-18:1, 2-18:1) MIPC-A (C24)) (r_3355), EC 2.-.-.-
   mannosylinositol phosphorylceramide A (C24) [Golgi] + 1-phosphatidyl-1D-myo-inositol (1-18:1, 2-18:1) [Golgi membrane] => inositol phosphomannosylinositol phosphoceramide A (C24) [Golgi] + diglyceride (1-18:1, 2-18:1) [Golgi membrane]
   Genes: IPT1 [C5E2T6_LACTC]

599. diglyceride (1-18:1, 2-18:1) transport, ER membrane-Golgi membrane (reversible) (r_3796_REV)
   diglyceride (1-18:1, 2-18:1) [Golgi membrane] => diglyceride (1-18:1, 2-18:1) [endoplasmic reticulum membrane]

600. diglyceride (1-18:1, 2-18:1) transport, ER membrane-Golgi membrane (r_3796)
   diglyceride (1-18:1, 2-18:1) [endoplasmic reticulum membrane] => diglyceride (1-18:1, 2-18:1) [Golgi membrane]

601. diglyceride (1-18:1, 2-18:1) [endoplasmic reticulum membrane] SLIME rxn (r_4095)
   diglyceride (1-18:1, 2-18:1) [endoplasmic reticulum membrane] => 0.620998 diglyceride backbone [endoplasmic reticulum membrane] + 0.564934 C18:1 chain [cytoplasm]

602. diglyceride (1-18:1, 2-18:1) transport, cytoplasm-ER membrane (reversible) (r_3561_REV)
   diglyceride (1-18:1, 2-18:1) [endoplasmic reticulum membrane] => diglyceride (1-18:1, 2-18:1) [cytoplasm]

603. diglyceride (1-18:1, 2-18:1) transport, cytoplasm-ER membrane (r_3561)
   diglyceride (1-18:1, 2-18:1) [cytoplasm] => diglyceride (1-18:1, 2-18:1) [endoplasmic reticulum membrane]

604. diglyceride (1-18:1, 2-18:1) transport, cytoplasm-lipid particle (r_3595)
   diglyceride (1-18:1, 2-18:1) [cytoplasm] => diglyceride (1-18:1, 2-18:1) [lipid particle]

605. diglyceride (1-18:1, 2-18:1) transport, cytoplasm-lipid particle (reversible) (r_3595_REV)
   diglyceride (1-18:1, 2-18:1) [lipid particle] => diglyceride (1-18:1, 2-18:1) [cytoplasm]

606. diglyceride (1-18:1, 2-18:1) transport, nucleus-cytoplasm (reversible) (r_3647_REV)
   diglyceride (1-18:1, 2-18:1) [cytoplasm] => diglyceride (1-18:1, 2-18:1) [nucleus]

607. diglyceride (1-18:1, 2-18:1) transport, nucleus-cytoplasm (r_3647)
   diglyceride (1-18:1, 2-18:1) [nucleus] => diglyceride (1-18:1, 2-18:1) [cytoplasm]

608. mannosylinositol phosphorylceramide A (C24) [Golgi] SLIME rxn (r_1513)
   mannosylinositol phosphorylceramide A (C24) [Golgi] => 1.05641 mannosylinositol phosphorylceramide backbone [Golgi] + 0.284483 C18:0 chain [cytoplasm] + 0.368644 C24:0 chain [cytoplasm]

609. mannosylinositol phosphorylceramide transport (r_4054)
   mannosylinositol phosphorylceramide backbone [Golgi] => mannosylinositol phosphorylceramide backbone [cytoplasm]

610. MIPC transport (r_1937)
   mannosylinositol phosphorylceramide A (C24) [Golgi] => mannosylinositol phosphorylceramide A (C24) [endoplasmic reticulum]

611. MIPC transport (reversible) (r_1937_REV)
   mannosylinositol phosphorylceramide A (C24) [endoplasmic reticulum] => mannosylinositol phosphorylceramide A (C24) [Golgi]

612. MIPC synthase (r_0748), EC 2.-.-.-, 2.4.-.-
   GDP-alpha-D-mannose + inositol-P-ceramide A (C26) => GDP + mannosylinositol phosphorylceramide A (C26)  (Golgi)
   Genes: (CSG2 [C5DEG8_LACTC] and CSH1 [YBR161W]) or (CSG2 [C5DEG8_LACTC] and SUR1 [C5DIE8_LACTC])

613. inositolphosphotransferase (PI (1-16:0, 2-16:1) MIPC-A (C26)) (r_3356), EC 2.-.-.-
   mannosylinositol phosphorylceramide A (C26) [Golgi] + 1-phosphatidyl-1D-myo-inositol (1-16:0, 2-16:1) [Golgi membrane] => inositol phosphomannosylinositol phosphoceramide A (C26) [Golgi] + diglyceride (1-16:0, 2-16:1) [Golgi membrane]
   Genes: IPT1 [C5E2T6_LACTC]

614. inositol phosphomannosylinositol phosphoceramide A (C26) [Golgi] SLIME rxn (r_1480)
   inositol phosphomannosylinositol phosphoceramide A (C26) [Golgi] => 1.32658 inositol phosphomannosylinositol phosphoceramide backbone [Golgi] + 0.284483 C18:0 chain [cytoplasm] + 0.396698 C26:0 chain [cytoplasm]

615. M(IP)2C transport (r_1925)
   inositol phosphomannosylinositol phosphoceramide A (C26) [Golgi] => inositol phosphomannosylinositol phosphoceramide A (C26) [endoplasmic reticulum]

616. M(IP)2C transport (reversible) (r_1925_REV)
   inositol phosphomannosylinositol phosphoceramide A (C26) [endoplasmic reticulum] => inositol phosphomannosylinositol phosphoceramide A (C26) [Golgi]

617. inositolphosphotransferase (PI (1-16:1, 2-16:1) MIPC-A (C26)) (r_3357), EC 2.-.-.-
   mannosylinositol phosphorylceramide A (C26) [Golgi] + 1-phosphatidyl-1D-myo-inositol (1-16:1, 2-16:1) [Golgi membrane] => inositol phosphomannosylinositol phosphoceramide A (C26) [Golgi] + diglyceride (1-16:1, 2-16:1) [Golgi membrane]
   Genes: IPT1 [C5E2T6_LACTC]

618. inositolphosphotransferase (PI (1-18:0, 2-16:1) MIPC-A (C26)) (r_3358), EC 2.-.-.-
   mannosylinositol phosphorylceramide A (C26) [Golgi] + 1-phosphatidyl-1D-myo-inositol (1-18:0, 2-16:1) [Golgi membrane] => inositol phosphomannosylinositol phosphoceramide A (C26) [Golgi] + diglyceride (1-18:0, 2-16:1) [Golgi membrane]
   Genes: IPT1 [C5E2T6_LACTC]

619. inositolphosphotransferase (PI (1-18:1, 2-16:1) MIPC-A (C26)) (r_3359), EC 2.-.-.-
   mannosylinositol phosphorylceramide A (C26) [Golgi] + 1-phosphatidyl-1D-myo-inositol (1-18:1, 2-16:1) [Golgi membrane] => inositol phosphomannosylinositol phosphoceramide A (C26) [Golgi] + diglyceride (1-18:1, 2-16:1) [Golgi membrane]
   Genes: IPT1 [C5E2T6_LACTC]

620. inositolphosphotransferase (PI (1-16:0, 2-18:1) MIPC-A (C26)) (r_3360), EC 2.-.-.-
   mannosylinositol phosphorylceramide A (C26) [Golgi] + 1-phosphatidyl-1D-myo-inositol (1-16:0, 2-18:1) [Golgi membrane] => inositol phosphomannosylinositol phosphoceramide A (C26) [Golgi] + diglyceride (1-16:0, 2-18:1) [Golgi membrane]
   Genes: IPT1 [C5E2T6_LACTC]

621. inositolphosphotransferase (PI (1-16:1, 2-18:1) MIPC-A (C26)) (r_3361), EC 2.-.-.-
   mannosylinositol phosphorylceramide A (C26) [Golgi] + 1-phosphatidyl-1D-myo-inositol (1-16:1, 2-18:1) [Golgi membrane] => inositol phosphomannosylinositol phosphoceramide A (C26) [Golgi] + diglyceride (1-16:1, 2-18:1) [Golgi membrane]
   Genes: IPT1 [C5E2T6_LACTC]

622. inositolphosphotransferase (PI (1-18:0, 2-18:1) MIPC-A (C26)) (r_3362), EC 2.-.-.-
   mannosylinositol phosphorylceramide A (C26) [Golgi] + 1-phosphatidyl-1D-myo-inositol (1-18:0, 2-18:1) [Golgi membrane] => inositol phosphomannosylinositol phosphoceramide A (C26) [Golgi] + diglyceride (1-18:0, 2-18:1) [Golgi membrane]
   Genes: IPT1 [C5E2T6_LACTC]

623. inositolphosphotransferase (PI (1-18:1, 2-18:1) MIPC-A (C26)) (r_3363), EC 2.-.-.-
   mannosylinositol phosphorylceramide A (C26) [Golgi] + 1-phosphatidyl-1D-myo-inositol (1-18:1, 2-18:1) [Golgi membrane] => inositol phosphomannosylinositol phosphoceramide A (C26) [Golgi] + diglyceride (1-18:1, 2-18:1) [Golgi membrane]
   Genes: IPT1 [C5E2T6_LACTC]

624. mannosylinositol phosphorylceramide A (C26) [Golgi] SLIME rxn (r_1514)
   mannosylinositol phosphorylceramide A (C26) [Golgi] => 1.08446 mannosylinositol phosphorylceramide backbone [Golgi] + 0.284483 C18:0 chain [cytoplasm] + 0.396698 C26:0 chain [cytoplasm]

625. MIPC transport (r_1942)
   mannosylinositol phosphorylceramide A (C26) [Golgi] => mannosylinositol phosphorylceramide A (C26) [endoplasmic reticulum]

626. MIPC transport (reversible) (r_1942_REV)
   mannosylinositol phosphorylceramide A (C26) [endoplasmic reticulum] => mannosylinositol phosphorylceramide A (C26) [Golgi]

627. MIPC synthase (r_0749), EC 2.-.-.-, 2.4.-.-
   GDP-alpha-D-mannose + inositol-P-ceramide B' (C24) => GDP + mannosylinositol phosphorylceramide B' (C24)  (Golgi)
   Genes: (CSG2 [C5DEG8_LACTC] and CSH1 [YBR161W]) or (CSG2 [C5DEG8_LACTC] and SUR1 [C5DIE8_LACTC])

628. inositolphosphotransferase (PI (1-16:0, 2-16:1) MIPC-B' (C24)) (r_3364), EC 2.-.-.-
   mannosylinositol phosphorylceramide B' (C24) [Golgi] + 1-phosphatidyl-1D-myo-inositol (1-16:0, 2-16:1) [Golgi membrane] => inositol phosphomannosylinositol phosphoceramide B' (C24) [Golgi] + diglyceride (1-16:0, 2-16:1) [Golgi membrane]
   Genes: IPT1 [C5E2T6_LACTC]

629. inositol phosphomannosylinositol phosphoceramide B' (C24) [Golgi] SLIME rxn (r_1481)
   inositol phosphomannosylinositol phosphoceramide B' (C24) [Golgi] => 1.31453 inositol phosphomannosylinositol phosphoceramide backbone [Golgi] + 0.284483 C18:0 chain [cytoplasm] + 0.368644 C24:0 chain [cytoplasm]

630. M(IP)2C transport (r_1922)
   inositol phosphomannosylinositol phosphoceramide B' (C24) [Golgi] => inositol phosphomannosylinositol phosphoceramide B' (C24) [endoplasmic reticulum]

631. M(IP)2C transport (reversible) (r_1922_REV)
   inositol phosphomannosylinositol phosphoceramide B' (C24) [endoplasmic reticulum] => inositol phosphomannosylinositol phosphoceramide B' (C24) [Golgi]

632. inositolphosphotransferase (PI (1-16:1, 2-16:1) MIPC-B' (C24)) (r_3365), EC 2.-.-.-
   mannosylinositol phosphorylceramide B' (C24) [Golgi] + 1-phosphatidyl-1D-myo-inositol (1-16:1, 2-16:1) [Golgi membrane] => inositol phosphomannosylinositol phosphoceramide B' (C24) [Golgi] + diglyceride (1-16:1, 2-16:1) [Golgi membrane]
   Genes: IPT1 [C5E2T6_LACTC]

633. inositolphosphotransferase (PI (1-18:0, 2-16:1) MIPC-B' (C24)) (r_3366), EC 2.-.-.-
   mannosylinositol phosphorylceramide B' (C24) [Golgi] + 1-phosphatidyl-1D-myo-inositol (1-18:0, 2-16:1) [Golgi membrane] => inositol phosphomannosylinositol phosphoceramide B' (C24) [Golgi] + diglyceride (1-18:0, 2-16:1) [Golgi membrane]
   Genes: IPT1 [C5E2T6_LACTC]

634. inositolphosphotransferase (PI (1-18:1, 2-16:1) MIPC-B' (C24)) (r_3367), EC 2.-.-.-
   mannosylinositol phosphorylceramide B' (C24) [Golgi] + 1-phosphatidyl-1D-myo-inositol (1-18:1, 2-16:1) [Golgi membrane] => inositol phosphomannosylinositol phosphoceramide B' (C24) [Golgi] + diglyceride (1-18:1, 2-16:1) [Golgi membrane]
   Genes: IPT1 [C5E2T6_LACTC]

635. inositolphosphotransferase (PI (1-16:0, 2-18:1) MIPC-B' (C24)) (r_3368), EC 2.-.-.-
   mannosylinositol phosphorylceramide B' (C24) [Golgi] + 1-phosphatidyl-1D-myo-inositol (1-16:0, 2-18:1) [Golgi membrane] => inositol phosphomannosylinositol phosphoceramide B' (C24) [Golgi] + diglyceride (1-16:0, 2-18:1) [Golgi membrane]
   Genes: IPT1 [C5E2T6_LACTC]

636. inositolphosphotransferase (PI (1-16:1, 2-18:1) MIPC-B' (C24)) (r_3369), EC 2.-.-.-
   mannosylinositol phosphorylceramide B' (C24) [Golgi] + 1-phosphatidyl-1D-myo-inositol (1-16:1, 2-18:1) [Golgi membrane] => inositol phosphomannosylinositol phosphoceramide B' (C24) [Golgi] + diglyceride (1-16:1, 2-18:1) [Golgi membrane]
   Genes: IPT1 [C5E2T6_LACTC]

637. inositolphosphotransferase (PI (1-18:0, 2-18:1) MIPC-B' (C24)) (r_3370), EC 2.-.-.-
   mannosylinositol phosphorylceramide B' (C24) [Golgi] + 1-phosphatidyl-1D-myo-inositol (1-18:0, 2-18:1) [Golgi membrane] => inositol phosphomannosylinositol phosphoceramide B' (C24) [Golgi] + diglyceride (1-18:0, 2-18:1) [Golgi membrane]
   Genes: IPT1 [C5E2T6_LACTC]

638. inositolphosphotransferase (PI (1-18:1, 2-18:1) MIPC-B' (C24)) (r_3371), EC 2.-.-.-
   mannosylinositol phosphorylceramide B' (C24) [Golgi] + 1-phosphatidyl-1D-myo-inositol (1-18:1, 2-18:1) [Golgi membrane] => inositol phosphomannosylinositol phosphoceramide B' (C24) [Golgi] + diglyceride (1-18:1, 2-18:1) [Golgi membrane]
   Genes: IPT1 [C5E2T6_LACTC]

639. mannosylinositol phosphorylceramide B' (C24) [Golgi] SLIME rxn (r_1509)
   mannosylinositol phosphorylceramide B' (C24) [Golgi] => 1.07241 mannosylinositol phosphorylceramide backbone [Golgi] + 0.284483 C18:0 chain [cytoplasm] + 0.368644 C24:0 chain [cytoplasm]

640. MIPC transport (r_1939)
   mannosylinositol phosphorylceramide B' (C24) [Golgi] => mannosylinositol phosphorylceramide B' (C24) [endoplasmic reticulum]

641. MIPC transport (reversible) (r_1939_REV)
   mannosylinositol phosphorylceramide B' (C24) [endoplasmic reticulum] => mannosylinositol phosphorylceramide B' (C24) [Golgi]

642. MIPC synthase (r_0750), EC 2.-.-.-, 2.4.-.-
   GDP-alpha-D-mannose + inositol-P-ceramide B' (C26) => GDP + mannosylinositol phosphorylceramide B' (C26)  (Golgi)
   Genes: (CSG2 [C5DEG8_LACTC] and CSH1 [YBR161W]) or (CSG2 [C5DEG8_LACTC] and SUR1 [C5DIE8_LACTC])

643. inositolphosphotransferase (PI (1-16:0, 2-16:1) MIPC-B' (C26)) (r_3372), EC 2.-.-.-
   mannosylinositol phosphorylceramide B' (C26) [Golgi] + 1-phosphatidyl-1D-myo-inositol (1-16:0, 2-16:1) [Golgi membrane] => inositol phosphomannosylinositol phosphoceramide B' (C26) [Golgi] + diglyceride (1-16:0, 2-16:1) [Golgi membrane]
   Genes: IPT1 [C5E2T6_LACTC]

644. inositol phosphomannosylinositol phosphoceramide B' (C26) [Golgi] SLIME rxn (r_1482)
   inositol phosphomannosylinositol phosphoceramide B' (C26) [Golgi] => 1.34258 inositol phosphomannosylinositol phosphoceramide backbone [Golgi] + 0.284483 C18:0 chain [cytoplasm] + 0.396698 C26:0 chain [cytoplasm]

645. M(IP)2C transport (r_1927)
   inositol phosphomannosylinositol phosphoceramide B' (C26) [Golgi] => inositol phosphomannosylinositol phosphoceramide B' (C26) [endoplasmic reticulum]

646. M(IP)2C transport (reversible) (r_1927_REV)
   inositol phosphomannosylinositol phosphoceramide B' (C26) [endoplasmic reticulum] => inositol phosphomannosylinositol phosphoceramide B' (C26) [Golgi]

647. inositolphosphotransferase (PI (1-16:1, 2-16:1) MIPC-B' (C26)) (r_3373), EC 2.-.-.-
   mannosylinositol phosphorylceramide B' (C26) [Golgi] + 1-phosphatidyl-1D-myo-inositol (1-16:1, 2-16:1) [Golgi membrane] => inositol phosphomannosylinositol phosphoceramide B' (C26) [Golgi] + diglyceride (1-16:1, 2-16:1) [Golgi membrane]
   Genes: IPT1 [C5E2T6_LACTC]

648. inositolphosphotransferase (PI (1-18:0, 2-16:1) MIPC-B' (C26)) (r_3374), EC 2.-.-.-
   mannosylinositol phosphorylceramide B' (C26) [Golgi] + 1-phosphatidyl-1D-myo-inositol (1-18:0, 2-16:1) [Golgi membrane] => inositol phosphomannosylinositol phosphoceramide B' (C26) [Golgi] + diglyceride (1-18:0, 2-16:1) [Golgi membrane]
   Genes: IPT1 [C5E2T6_LACTC]

649. inositolphosphotransferase (PI (1-18:1, 2-16:1) MIPC-B' (C26)) (r_3375), EC 2.-.-.-
   mannosylinositol phosphorylceramide B' (C26) [Golgi] + 1-phosphatidyl-1D-myo-inositol (1-18:1, 2-16:1) [Golgi membrane] => inositol phosphomannosylinositol phosphoceramide B' (C26) [Golgi] + diglyceride (1-18:1, 2-16:1) [Golgi membrane]
   Genes: IPT1 [C5E2T6_LACTC]

650. inositolphosphotransferase (PI (1-16:0, 2-18:1) MIPC-B' (C26)) (r_3376), EC 2.-.-.-
   mannosylinositol phosphorylceramide B' (C26) [Golgi] + 1-phosphatidyl-1D-myo-inositol (1-16:0, 2-18:1) [Golgi membrane] => inositol phosphomannosylinositol phosphoceramide B' (C26) [Golgi] + diglyceride (1-16:0, 2-18:1) [Golgi membrane]
   Genes: IPT1 [C5E2T6_LACTC]

651. inositolphosphotransferase (PI (1-16:1, 2-18:1) MIPC-B' (C26)) (r_3377), EC 2.-.-.-
   mannosylinositol phosphorylceramide B' (C26) [Golgi] + 1-phosphatidyl-1D-myo-inositol (1-16:1, 2-18:1) [Golgi membrane] => inositol phosphomannosylinositol phosphoceramide B' (C26) [Golgi] + diglyceride (1-16:1, 2-18:1) [Golgi membrane]
   Genes: IPT1 [C5E2T6_LACTC]

652. inositolphosphotransferase (PI (1-18:0, 2-18:1) MIPC-B' (C26)) (r_3378), EC 2.-.-.-
   mannosylinositol phosphorylceramide B' (C26) [Golgi] + 1-phosphatidyl-1D-myo-inositol (1-18:0, 2-18:1) [Golgi membrane] => inositol phosphomannosylinositol phosphoceramide B' (C26) [Golgi] + diglyceride (1-18:0, 2-18:1) [Golgi membrane]
   Genes: IPT1 [C5E2T6_LACTC]

653. inositolphosphotransferase (PI (1-18:1, 2-18:1) MIPC-B' (C26)) (r_3379), EC 2.-.-.-
   mannosylinositol phosphorylceramide B' (C26) [Golgi] + 1-phosphatidyl-1D-myo-inositol (1-18:1, 2-18:1) [Golgi membrane] => inositol phosphomannosylinositol phosphoceramide B' (C26) [Golgi] + diglyceride (1-18:1, 2-18:1) [Golgi membrane]
   Genes: IPT1 [C5E2T6_LACTC]

654. mannosylinositol phosphorylceramide B' (C26) [Golgi] SLIME rxn (r_1510)
   mannosylinositol phosphorylceramide B' (C26) [Golgi] => 1.10046 mannosylinositol phosphorylceramide backbone [Golgi] + 0.284483 C18:0 chain [cytoplasm] + 0.396698 C26:0 chain [cytoplasm]

655. MIPC transport (r_1944)
   mannosylinositol phosphorylceramide B' (C26) [Golgi] => mannosylinositol phosphorylceramide B' (C26) [endoplasmic reticulum]

656. MIPC transport (reversible) (r_1944_REV)
   mannosylinositol phosphorylceramide B' (C26) [endoplasmic reticulum] => mannosylinositol phosphorylceramide B' (C26) [Golgi]

657. MIPC synthase (r_0751), EC 2.-.-.-, 2.4.-.-
   GDP-alpha-D-mannose + inositol-P-ceramide B (C24) => GDP + mannosylinositol phosphorylceramide B (C24)  (Golgi)
   Genes: (CSG2 [C5DEG8_LACTC] and CSH1 [YBR161W]) or (CSG2 [C5DEG8_LACTC] and SUR1 [C5DIE8_LACTC])

658. inositolphosphotransferase (PI (1-16:0, 2-16:1) MIPC-B (C24)) (r_3380), EC 2.-.-.-
   mannosylinositol phosphorylceramide B (C24) [Golgi] + 1-phosphatidyl-1D-myo-inositol (1-16:0, 2-16:1) [Golgi membrane] => inositol phosphomannosylinositol phosphoceramide B (C24) [Golgi] + diglyceride (1-16:0, 2-16:1) [Golgi membrane]
   Genes: IPT1 [C5E2T6_LACTC]

659. inositol phosphomannosylinositol phosphoceramide B (C24) [Golgi] SLIME rxn (r_1483)
   inositol phosphomannosylinositol phosphoceramide B (C24) [Golgi] => 1.31453 inositol phosphomannosylinositol phosphoceramide backbone [Golgi] + 0.284483 C18:0 chain [cytoplasm] + 0.368644 C24:0 chain [cytoplasm]

660. M(IP)2C transport (r_1921)
   inositol phosphomannosylinositol phosphoceramide B (C24) [Golgi] => inositol phosphomannosylinositol phosphoceramide B (C24) [endoplasmic reticulum]

661. M(IP)2C transport (reversible) (r_1921_REV)
   inositol phosphomannosylinositol phosphoceramide B (C24) [endoplasmic reticulum] => inositol phosphomannosylinositol phosphoceramide B (C24) [Golgi]

662. inositolphosphotransferase (PI (1-16:1, 2-16:1) MIPC-B (C24)) (r_3381), EC 2.-.-.-
   mannosylinositol phosphorylceramide B (C24) [Golgi] + 1-phosphatidyl-1D-myo-inositol (1-16:1, 2-16:1) [Golgi membrane] => inositol phosphomannosylinositol phosphoceramide B (C24) [Golgi] + diglyceride (1-16:1, 2-16:1) [Golgi membrane]
   Genes: IPT1 [C5E2T6_LACTC]

663. inositolphosphotransferase (PI (1-18:0, 2-16:1) MIPC-B (C24)) (r_3382), EC 2.-.-.-
   mannosylinositol phosphorylceramide B (C24) [Golgi] + 1-phosphatidyl-1D-myo-inositol (1-18:0, 2-16:1) [Golgi membrane] => inositol phosphomannosylinositol phosphoceramide B (C24) [Golgi] + diglyceride (1-18:0, 2-16:1) [Golgi membrane]
   Genes: IPT1 [C5E2T6_LACTC]

664. inositolphosphotransferase (PI (1-18:1, 2-16:1) MIPC-B (C24)) (r_3383), EC 2.-.-.-
   mannosylinositol phosphorylceramide B (C24) [Golgi] + 1-phosphatidyl-1D-myo-inositol (1-18:1, 2-16:1) [Golgi membrane] => inositol phosphomannosylinositol phosphoceramide B (C24) [Golgi] + diglyceride (1-18:1, 2-16:1) [Golgi membrane]
   Genes: IPT1 [C5E2T6_LACTC]

665. inositolphosphotransferase (PI (1-16:0, 2-18:1) MIPC-B (C24)) (r_3384), EC 2.-.-.-
   mannosylinositol phosphorylceramide B (C24) [Golgi] + 1-phosphatidyl-1D-myo-inositol (1-16:0, 2-18:1) [Golgi membrane] => inositol phosphomannosylinositol phosphoceramide B (C24) [Golgi] + diglyceride (1-16:0, 2-18:1) [Golgi membrane]
   Genes: IPT1 [C5E2T6_LACTC]

666. inositolphosphotransferase (PI (1-16:1, 2-18:1) MIPC-B (C24)) (r_3385), EC 2.-.-.-
   mannosylinositol phosphorylceramide B (C24) [Golgi] + 1-phosphatidyl-1D-myo-inositol (1-16:1, 2-18:1) [Golgi membrane] => inositol phosphomannosylinositol phosphoceramide B (C24) [Golgi] + diglyceride (1-16:1, 2-18:1) [Golgi membrane]
   Genes: IPT1 [C5E2T6_LACTC]

667. inositolphosphotransferase (PI (1-18:0, 2-18:1) MIPC-B (C24)) (r_3386), EC 2.-.-.-
   mannosylinositol phosphorylceramide B (C24) [Golgi] + 1-phosphatidyl-1D-myo-inositol (1-18:0, 2-18:1) [Golgi membrane] => inositol phosphomannosylinositol phosphoceramide B (C24) [Golgi] + diglyceride (1-18:0, 2-18:1) [Golgi membrane]
   Genes: IPT1 [C5E2T6_LACTC]

668. inositolphosphotransferase (PI (1-18:1, 2-18:1) MIPC-B (C24)) (r_3387), EC 2.-.-.-
   mannosylinositol phosphorylceramide B (C24) [Golgi] + 1-phosphatidyl-1D-myo-inositol (1-18:1, 2-18:1) [Golgi membrane] => inositol phosphomannosylinositol phosphoceramide B (C24) [Golgi] + diglyceride (1-18:1, 2-18:1) [Golgi membrane]
   Genes: IPT1 [C5E2T6_LACTC]

669. mannosylinositol phosphorylceramide B (C24) [Golgi] SLIME rxn (r_1515)
   mannosylinositol phosphorylceramide B (C24) [Golgi] => 1.07241 mannosylinositol phosphorylceramide backbone [Golgi] + 0.284483 C18:0 chain [cytoplasm] + 0.368644 C24:0 chain [cytoplasm]

670. MIPC transport (r_1938)
   mannosylinositol phosphorylceramide B (C24) [Golgi] => mannosylinositol phosphorylceramide B (C24) [endoplasmic reticulum]

671. MIPC transport (reversible) (r_1938_REV)
   mannosylinositol phosphorylceramide B (C24) [endoplasmic reticulum] => mannosylinositol phosphorylceramide B (C24) [Golgi]

672. MIPC synthase (r_0752), EC 2.-.-.-, 2.4.-.-
   GDP-alpha-D-mannose + inositol-P-ceramide B (C26) => GDP + mannosylinositol phosphorylceramide B (C26)  (Golgi)
   Genes: (CSG2 [C5DEG8_LACTC] and CSH1 [YBR161W]) or (CSG2 [C5DEG8_LACTC] and SUR1 [C5DIE8_LACTC])

673. inositolphosphotransferase (PI (1-16:0, 2-16:1) MIPC-B (C26)) (r_3388), EC 2.-.-.-
   mannosylinositol phosphorylceramide B (C26) [Golgi] + 1-phosphatidyl-1D-myo-inositol (1-16:0, 2-16:1) [Golgi membrane] => inositol phosphomannosylinositol phosphoceramide B (C26) [Golgi] + diglyceride (1-16:0, 2-16:1) [Golgi membrane]
   Genes: IPT1 [C5E2T6_LACTC]

674. inositol phosphomannosylinositol phosphoceramide B (C26) [Golgi] SLIME rxn (r_1484)
   inositol phosphomannosylinositol phosphoceramide B (C26) [Golgi] => 1.34258 inositol phosphomannosylinositol phosphoceramide backbone [Golgi] + 0.284483 C18:0 chain [cytoplasm] + 0.396698 C26:0 chain [cytoplasm]

675. M(IP)2C transport (r_1926)
   inositol phosphomannosylinositol phosphoceramide B (C26) [Golgi] => inositol phosphomannosylinositol phosphoceramide B (C26) [endoplasmic reticulum]

676. M(IP)2C transport (reversible) (r_1926_REV)
   inositol phosphomannosylinositol phosphoceramide B (C26) [endoplasmic reticulum] => inositol phosphomannosylinositol phosphoceramide B (C26) [Golgi]

677. inositolphosphotransferase (PI (1-16:1, 2-16:1) MIPC-B (C26)) (r_3389), EC 2.-.-.-
   mannosylinositol phosphorylceramide B (C26) [Golgi] + 1-phosphatidyl-1D-myo-inositol (1-16:1, 2-16:1) [Golgi membrane] => inositol phosphomannosylinositol phosphoceramide B (C26) [Golgi] + diglyceride (1-16:1, 2-16:1) [Golgi membrane]
   Genes: IPT1 [C5E2T6_LACTC]

678. inositolphosphotransferase (PI (1-18:0, 2-16:1) MIPC-B (C26)) (r_3390), EC 2.-.-.-
   mannosylinositol phosphorylceramide B (C26) [Golgi] + 1-phosphatidyl-1D-myo-inositol (1-18:0, 2-16:1) [Golgi membrane] => inositol phosphomannosylinositol phosphoceramide B (C26) [Golgi] + diglyceride (1-18:0, 2-16:1) [Golgi membrane]
   Genes: IPT1 [C5E2T6_LACTC]

679. inositolphosphotransferase (PI (1-18:1, 2-16:1) MIPC-B (C26)) (r_3391), EC 2.-.-.-
   mannosylinositol phosphorylceramide B (C26) [Golgi] + 1-phosphatidyl-1D-myo-inositol (1-18:1, 2-16:1) [Golgi membrane] => inositol phosphomannosylinositol phosphoceramide B (C26) [Golgi] + diglyceride (1-18:1, 2-16:1) [Golgi membrane]
   Genes: IPT1 [C5E2T6_LACTC]

680. inositolphosphotransferase (PI (1-16:0, 2-18:1) MIPC-B (C26)) (r_3392), EC 2.-.-.-
   mannosylinositol phosphorylceramide B (C26) [Golgi] + 1-phosphatidyl-1D-myo-inositol (1-16:0, 2-18:1) [Golgi membrane] => inositol phosphomannosylinositol phosphoceramide B (C26) [Golgi] + diglyceride (1-16:0, 2-18:1) [Golgi membrane]
   Genes: IPT1 [C5E2T6_LACTC]

681. inositolphosphotransferase (PI (1-16:1, 2-18:1) MIPC-B (C26)) (r_3393), EC 2.-.-.-
   mannosylinositol phosphorylceramide B (C26) [Golgi] + 1-phosphatidyl-1D-myo-inositol (1-16:1, 2-18:1) [Golgi membrane] => inositol phosphomannosylinositol phosphoceramide B (C26) [Golgi] + diglyceride (1-16:1, 2-18:1) [Golgi membrane]
   Genes: IPT1 [C5E2T6_LACTC]

682. inositolphosphotransferase (PI (1-18:0, 2-18:1) MIPC-B (C26)) (r_3394), EC 2.-.-.-
   mannosylinositol phosphorylceramide B (C26) [Golgi] + 1-phosphatidyl-1D-myo-inositol (1-18:0, 2-18:1) [Golgi membrane] => inositol phosphomannosylinositol phosphoceramide B (C26) [Golgi] + diglyceride (1-18:0, 2-18:1) [Golgi membrane]
   Genes: IPT1 [C5E2T6_LACTC]

683. inositolphosphotransferase (PI (1-18:1, 2-18:1) MIPC-B (C26)) (r_3395), EC 2.-.-.-
   mannosylinositol phosphorylceramide B (C26) [Golgi] + 1-phosphatidyl-1D-myo-inositol (1-18:1, 2-18:1) [Golgi membrane] => inositol phosphomannosylinositol phosphoceramide B (C26) [Golgi] + diglyceride (1-18:1, 2-18:1) [Golgi membrane]
   Genes: IPT1 [C5E2T6_LACTC]

684. mannosylinositol phosphorylceramide B (C26) [Golgi] SLIME rxn (r_1516)
   mannosylinositol phosphorylceramide B (C26) [Golgi] => 1.10046 mannosylinositol phosphorylceramide backbone [Golgi] + 0.284483 C18:0 chain [cytoplasm] + 0.396698 C26:0 chain [cytoplasm]

685. MIPC transport (r_1943)
   mannosylinositol phosphorylceramide B (C26) [Golgi] => mannosylinositol phosphorylceramide B (C26) [endoplasmic reticulum]

686. MIPC transport (reversible) (r_1943_REV)
   mannosylinositol phosphorylceramide B (C26) [endoplasmic reticulum] => mannosylinositol phosphorylceramide B (C26) [Golgi]

687. MIPC synthase (r_0753), EC 2.-.-.-, 2.4.-.-
   GDP-alpha-D-mannose + inositol-P-ceramide C (C24) => GDP + mannosylinositol phosphorylceramide C (C24)  (Golgi)
   Genes: (CSG2 [C5DEG8_LACTC] and CSH1 [YBR161W]) or (CSG2 [C5DEG8_LACTC] and SUR1 [C5DIE8_LACTC])

688. inositolphosphotransferase (PI (1-16:0, 2-16:1) MIPC-C (C24)) (r_3396), EC 2.-.-.-
   mannosylinositol phosphorylceramide C (C24) [Golgi] + 1-phosphatidyl-1D-myo-inositol (1-16:0, 2-16:1) [Golgi membrane] => inositol phosphomannosylinositol phosphoceramide C (C24) [Golgi] + diglyceride (1-16:0, 2-16:1) [Golgi membrane]
   Genes: IPT1 [C5E2T6_LACTC]

689. inositol phosphomannosylinositol phosphoceramide C (C24) [Golgi] SLIME rxn (r_1485)
   inositol phosphomannosylinositol phosphoceramide C (C24) [Golgi] => 1.33053 inositol phosphomannosylinositol phosphoceramide backbone [Golgi] + 0.284483 C18:0 chain [cytoplasm] + 0.368644 C24:0 chain [cytoplasm]

690. M(IP)2C transport (r_1923)
   inositol phosphomannosylinositol phosphoceramide C (C24) [Golgi] => inositol phosphomannosylinositol phosphoceramide C (C24) [endoplasmic reticulum]

691. M(IP)2C transport (reversible) (r_1923_REV)
   inositol phosphomannosylinositol phosphoceramide C (C24) [endoplasmic reticulum] => inositol phosphomannosylinositol phosphoceramide C (C24) [Golgi]

692. inositolphosphotransferase (PI (1-16:1, 2-16:1) MIPC-C (C24)) (r_3397), EC 2.-.-.-
   mannosylinositol phosphorylceramide C (C24) [Golgi] + 1-phosphatidyl-1D-myo-inositol (1-16:1, 2-16:1) [Golgi membrane] => inositol phosphomannosylinositol phosphoceramide C (C24) [Golgi] + diglyceride (1-16:1, 2-16:1) [Golgi membrane]
   Genes: IPT1 [C5E2T6_LACTC]

693. inositolphosphotransferase (PI (1-18:0, 2-16:1) MIPC-C (C24)) (r_3398), EC 2.-.-.-
   mannosylinositol phosphorylceramide C (C24) [Golgi] + 1-phosphatidyl-1D-myo-inositol (1-18:0, 2-16:1) [Golgi membrane] => inositol phosphomannosylinositol phosphoceramide C (C24) [Golgi] + diglyceride (1-18:0, 2-16:1) [Golgi membrane]
   Genes: IPT1 [C5E2T6_LACTC]

694. inositolphosphotransferase (PI (1-18:1, 2-16:1) MIPC-C (C24)) (r_3399), EC 2.-.-.-
   mannosylinositol phosphorylceramide C (C24) [Golgi] + 1-phosphatidyl-1D-myo-inositol (1-18:1, 2-16:1) [Golgi membrane] => inositol phosphomannosylinositol phosphoceramide C (C24) [Golgi] + diglyceride (1-18:1, 2-16:1) [Golgi membrane]
   Genes: IPT1 [C5E2T6_LACTC]

695. inositolphosphotransferase (PI (1-16:0, 2-18:1) MIPC-C (C24)) (r_3400), EC 2.-.-.-
   mannosylinositol phosphorylceramide C (C24) [Golgi] + 1-phosphatidyl-1D-myo-inositol (1-16:0, 2-18:1) [Golgi membrane] => inositol phosphomannosylinositol phosphoceramide C (C24) [Golgi] + diglyceride (1-16:0, 2-18:1) [Golgi membrane]
   Genes: IPT1 [C5E2T6_LACTC]

696. inositolphosphotransferase (PI (1-16:1, 2-18:1) MIPC-C (C24)) (r_3401), EC 2.-.-.-
   mannosylinositol phosphorylceramide C (C24) [Golgi] + 1-phosphatidyl-1D-myo-inositol (1-16:1, 2-18:1) [Golgi membrane] => inositol phosphomannosylinositol phosphoceramide C (C24) [Golgi] + diglyceride (1-16:1, 2-18:1) [Golgi membrane]
   Genes: IPT1 [C5E2T6_LACTC]

697. inositolphosphotransferase (PI (1-18:0, 2-18:1) MIPC-C (C24)) (r_3402), EC 2.-.-.-
   mannosylinositol phosphorylceramide C (C24) [Golgi] + 1-phosphatidyl-1D-myo-inositol (1-18:0, 2-18:1) [Golgi membrane] => inositol phosphomannosylinositol phosphoceramide C (C24) [Golgi] + diglyceride (1-18:0, 2-18:1) [Golgi membrane]
   Genes: IPT1 [C5E2T6_LACTC]

698. inositolphosphotransferase (PI (1-18:1, 2-18:1) MIPC-C (C24)) (r_3403), EC 2.-.-.-
   mannosylinositol phosphorylceramide C (C24) [Golgi] + 1-phosphatidyl-1D-myo-inositol (1-18:1, 2-18:1) [Golgi membrane] => inositol phosphomannosylinositol phosphoceramide C (C24) [Golgi] + diglyceride (1-18:1, 2-18:1) [Golgi membrane]
   Genes: IPT1 [C5E2T6_LACTC]

699. mannosylinositol phosphorylceramide C (C24) [Golgi] SLIME rxn (r_1511)
   mannosylinositol phosphorylceramide C (C24) [Golgi] => 1.08841 mannosylinositol phosphorylceramide backbone [Golgi] + 0.284483 C18:0 chain [cytoplasm] + 0.368644 C24:0 chain [cytoplasm]

700. MIPC transport (r_1940)
   mannosylinositol phosphorylceramide C (C24) [Golgi] => mannosylinositol phosphorylceramide C (C24) [endoplasmic reticulum]

701. MIPC transport (reversible) (r_1940_REV)
   mannosylinositol phosphorylceramide C (C24) [endoplasmic reticulum] => mannosylinositol phosphorylceramide C (C24) [Golgi]

702. MIPC synthase (r_0754), EC 2.-.-.-, 2.4.-.-
   GDP-alpha-D-mannose + inositol-P-ceramide C (C26) => GDP + mannosylinositol phosphorylceramide C (C26)  (Golgi)
   Genes: (CSG2 [C5DEG8_LACTC] and CSH1 [YBR161W]) or (CSG2 [C5DEG8_LACTC] and SUR1 [C5DIE8_LACTC])

703. inositolphosphotransferase (PI (1-16:0, 2-16:1) MIPC-C (C26)) (r_3404), EC 2.-.-.-
   mannosylinositol phosphorylceramide C (C26) [Golgi] + 1-phosphatidyl-1D-myo-inositol (1-16:0, 2-16:1) [Golgi membrane] => inositol phosphomannosylinositol phosphoceramide C (C26) [Golgi] + diglyceride (1-16:0, 2-16:1) [Golgi membrane]
   Genes: IPT1 [C5E2T6_LACTC]